7-cyano-7-deazaguanine biosynthesis in Saccharothrix variisporea

Class: Purine metabolism. Proteins placed by automatic annotation (unreviewed entries).

Member: 6-carboxytetrahydropterin synthase (EC 4.1.2.50). Genes: DFJ66_1295 (A0A495X4S8), DFJ66_3686 (A0A495XAP5), DFJ66_2688 (A0A495XD48)
  7,8-dihydroneopterin 3'-triphosphate + H2O = 6-carboxy-5,6,7,8-tetrahydropterin + triphosphate + acetaldehyde + 2 H(+) [RHEA:27966]
Member: 7-carboxy-7-deazaguanine synthase (EC 4.3.99.3). Genes: queE (DFJ66_2687, A0A495X6D2), queE (DFJ66_3687, A0A495X900)
  6-carboxy-5,6,7,8-tetrahydropterin + H(+) = 7-carboxy-7-carbaguanine + NH4(+) [RHEA:27974]
Member: 7-cyano-7-deazaguanine synthase (EC 6.3.4.20). Genes: queC (DFJ66_3688, A0A495XFT9)
  7-carboxy-7-carbaguanine + NH4(+) + 2 ATP = 7-cyano-7-carbaguanine + 2 AMP + 2 diphosphate + 2 H(+) [RHEA:27982]
